Taurine and hypotaurine metabolism - Chryseobacterium piperi
KEGG pathway cpip00430
Organism: Chryseobacterium piperi (Prokaryotes > Bacteria > Bacteroidota > Chryseobacterium)
The steps and any description are KEGG's general ones. This genome's genes are matched to them by orthology.
Class: Metabolism > Metabolism of other amino acids

Reactions:
* Taurine => 5-L-Glutamyl-taurine. (5-L-Glutamyl)-peptide + Taurine <=> Peptide + 5-L-Glutamyl-taurine (R01687, EC 2.3.2.2). Catalysed by gamma-glutamyltranspeptidase / glutathione hydrolase: ggt (CJF12_07360).
* L-Alanine <=> Pyruvate. L-Alanine + NAD+ + H2O <=> Pyruvate + Ammonia + NADH + H+ (R00396, EC 1.4.1.1). Catalysed by alanine dehydrogenase: CJF12_08250.

Compounds on the reference map, across all species:
Pyruvate; Acetyl-CoA; L-Glutamate; 2-Oxoglutarate; Acetate; L-Alanine; Acetaldehyde; Sulfite; L-Cysteine; Acetyl phosphate; Taurine; L-Cysteate; Hypotaurine; Sulfoacetaldehyde; 3-Sulfino-L-alanine; Cysteamine; Taurocyamine; N-Phosphotaurocyamine; Taurocholate; 2-Hydroxyethanesulfonate; 5-L-Glutamyl-taurine; Aminoacetaldehyde; Sulfoacetate; Sulfoacetyl-CoA

Related pathways:
* Cysteine and methionine metabolism; Cyanoamino acid metabolism; Glutathione metabolism; Pyruvate metabolism; Sulfur metabolism
